One subsystem of EMBL GEMs Demequina flava NBRC 105854, a genome-scale metabolic model of Demequina flava NBRC 105854: 3 reactions and 2 genes.
The model file names no subsystems; reactions are grouped by the subsystem or pathway that their identifiers have in BiGG, VMH, KEGG or MetaCyc, so a group may be only a fragment of its pathway.

- H+ [extracellular space] + Ribitol [extracellular space] -> H+ [cytosol] + Ribitol [cytosol]. Ribitol transport in via proton symporter, no gene assigned.
- NAD+ + Ribitol <-> H+ + NADH + D-Ribulose in the cytosol. Ribitol dehydrogenase (EC 1.1.1.56), encoded by WP_082095927.1.
- ATP + D-Ribulose -> ADP + H+ + D-Ribulose 5-phosphate in the cytosol. RBK Dr (EC 2.7.1.16, 2.7.1.47), encoded by WP_061962520.1.

Genes: WP_061962520.1, WP_082095927.1

Subsystem: Pentose and glucuronate interconversions